Vesicle trafficking > Golgi-ER retrograde trafficking > Coat protein I (COPI) coatomer machinery > coat protein complex > subunit epsilon
Setaria viridis, MapMan bin assignment (PLAZA 5.0)

Identifier: 22.2.1.1.3
Parent bin: Vesicle trafficking > Golgi-ER retrograde trafficking > Coat protein I (COPI) coatomer machinery > coat protein complex

Genes assigned to this bin (2):
- LOC117865282 (coatomer subunit epsilon-2)
- LOC117862656 (coatomer subunit epsilon-1)
